# Biosynthesis of various plant secondary metabolites - Bacillus megaterium NBRC 15308 = ATCC 14581
KEGG pathway bmeg00999
Organism: Bacillus megaterium NBRC 15308 = ATCC 14581 (Prokaryotes > Bacteria > Bacilli > Priestia)
Projected from a reference pathway through KEGG orthologs, so not all of it need apply to this organism.
Class: Metabolism > Biosynthesis of other secondary metabolites

## Reactions
* L-Methionine => S-Adenosyl-L-methionine. Orthophosphate + Diphosphate + S-Adenosyl-L-methionine <=> ATP + L-Methionine + H2O (R00177, EC 2.5.1.6). Catalysed by S-adenosylmethionine synthetase: metK (BG04_1852).
* 3-Dehydroshikimate => 3,5-Dehydroshikimate. 3-Dehydroshikimate + NADP+ <=> 3,5-Dehydroshikimate + NADPH + H+ (R12885, EC 1.1.1.25). Catalysed by shikimate dehydrogenase: aroE (BG04_1576).
